Target: LRGUK
Organism: Homo sapiens
Evidence: text mining, prediction, high-throughput screens or automatic expansion of pathway diagrams; not curated as such by hand
Identifier: Q96M69
Protein name: Leucine-rich repeat and guanylate kinase domain-containing protein

Text-mined or predicted regulation:
- Transcription factors without a cited paper, each regulates transcription of LRGUK: CTCF, EGR1, ETS1, FOS, GATA2, GATA3, HNF4A, MITF, STAT1, TFAP2C [PAZAR, DoRothEA confidence D]; FOXJ2, PAX8 [ReMap, DoRothEA confidence D]

Intercellular roles and location: intracellular